EMBL GEMs Corynebacterium lubricantis DSM 45231: Citric Acid Cycle
Organism: Corynebacterium lubricantis DSM 45231
10 reactions and 12 genes.
The model file names no subsystems; reactions are grouped by the subsystem or pathway that their identifiers have in BiGG, VMH, KEGG or MetaCyc, so a group may be only a fragment of its pathway.

- CoA + S Succinyldihydrolipoamide → Succinyl-CoA + Dihydrolipoamide in the cytosol. Oxoglutarate dehydrogenase (dihydrolipoamide S-succinyltransferase) (EC 2.3.1.61), encoded by WP_018297121.1.
- ATP + CoA + Succinate ⇌ ADP + Phosphate + Succinyl-CoA in the cytosol. Succinyl-CoA synthetase (ADP-forming) (EC 6.2.1.5), encoded by WP_018296080.1 and WP_018296081.1.
- Fumarate + H2O ⇌ L-Malate in the cytosol. Fumarase (EC 4.2.1.2), encoded by WP_018297471.1.
- L-Malate + NAD+ ⇌ H+ + NADH + Oxaloacetate in the cytosol. Malate dehydrogenase (EC 1.1.1.37), encoded by WP_018296385.1 or WP_018297206.1.
- Acetyl-CoA + H2O + Oxaloacetate → Citrate + CoA + H+ in the cytosol. Citrate synthase (EC 2.3.3.3), encoded by WP_018297607.1 or WP_018297651.1.
- Citrate ⇌ Isocitrate in the cytosol. Aconitase (EC 4.2.1.3), encoded by WP_033377613.1.
- Isocitrate + NADP+ ⇌ 2-Oxoglutarate + CO2 + NADPH in the cytosol. Isocitrate dehydrogenase (NADP) (EC 1.1.1.42), encoded by WP_026196334.1.
- 2-Oxoglutarate + H+ → CO2 + Succinic semialdehyde in the cytosol. 2 oxoglutarate decarboxylase (EC 4.1.1.71), encoded by WP_018295848.1.
- L-Malate + Ubiquinone-8 → Oxaloacetate + Ubiquinol-8 in the cytosol. Malate dehydrogenase (ubiquinone 8 as acceptor), encoded by WP_018298033.1.
- L-Malate + Menaquinone 8 → Menaquinol 8 + Oxaloacetate in the cytosol. Malate dehydrogenase (menaquinone 8 as acceptor), encoded by WP_018298033.1.